Target: Ldlrad2
Organism: Mus musculus (translated from human by orthology)
Evidence: text mining, prediction, high-throughput screens or automatic expansion of pathway diagrams; not curated as such by hand
Identifier: A0A5F8MPH1

Text-mined or predicted regulation:
Transcription factors without a cited paper, each regulates transcription of Ldlrad2: Ctcf, Egr1, Fos, Stat1 [PAZAR, DoRothEA confidence D]